Purine salvage in Porifericola rhodea NBRC 107748

Genome GCF_030506305.1 (Bacteroidota); 2 of 5 orthologous groups present.

- Apt, Adenine/guanine phosphoribosyltransferases (COG0503; EC 2.4.2.7): PZB74_RS17205 (WP_302238378.1, 172 aa)
- HptA, Hypoxanthine-guanine phosphoribosyltransferase (COG0634; EC 2.4.2.8): PZB74_RS12755 (WP_302236574.1, 175 aa)
Not found in this genome: DeoD (COG0813), XapA (COG0005), Hpt1 (COG2236)
